alpha-Linolenic acid metabolism - Helicobacter typhlonius
KEGG pathway hty00592
Organism: Helicobacter typhlonius (Prokaryotes > Bacteria > Campylobacterota > Helicobacter)
The steps and any description are KEGG's general ones. This genome's genes are matched to them by orthology.
Class: Metabolism > Lipid metabolism

Reactions
Phosphatidylcholine => (9Z,12Z,15Z)-Octadecatrienoic acid. Phosphatidylcholine + H2O <=> 1-Acyl-sn-glycero-3-phosphocholine + (9Z,12Z,15Z)-Octadecatrienoic acid (R07859, EC 3.1.1.4). Catalysed by phospholipase A1/A2: Phospholipase A1 precursor (BN2458_PEG0313).
Phosphatidylcholine => (9Z,12Z,15Z)-Octadecatrienoic acid. Phosphatidylcholine + H2O <=> 2-Acyl-sn-glycero-3-phosphocholine + (9Z,12Z,15Z)-Octadecatrienoic acid (R07860, EC 3.1.1.32). Catalysed by phospholipase A1/A2: Phospholipase A1 precursor.
